EMBL GEMs Commensalibacter intestini A911: Sulfur metabolism
Organism: Commensalibacter intestini A911
3 reactions and 1 gene.
The model file names no subsystems; reactions are grouped by the subsystem or pathway that their identifiers have in BiGG, VMH, KEGG or MetaCyc, so a group may be only a fragment of its pathway.

1. Aminoacetaldehyde oxidation (ALDD31)
   Aminoacetaldehyde + H2O + NAD+ => Glycine + 2 H+ + NADH  (cytosol)

2. Adenosine 5'-phosphosulfate reductase; (APSR), EC 1.8.4.10
   Adenosine 5'-phosphosulfate + Reduced thioredoxin => AMP + 2 H+ + Sulfite + Oxidized thioredoxin  (cytosol)
   Genes: WP_008854445.1

3. Thiosulfate Reductase (TSULR3e), EC 2.8.1.3
   2 Reduced glutathione + Thiosulfate <=> Oxidized glutathione + Hydrogen sulfide + Sulfite  (cytosol)